RNA biosynthesis > transcriptional regulation > transcription factor (VOZ)
Saccharum spontaneum, MapMan bin assignment (PLAZA 5.0)

Identifier: 15.5.34
Parent bin: RNA biosynthesis > transcriptional regulation

Genes assigned to this bin (8):
Sspon.03G0006310-1A, Sspon.03G0006310-2P, Sspon.03G0006310-1P, Sspon.03G0006310-3C, Sspon.03G0006310-4P, Sspon.03G0006310-3P, Sspon.03G0006310-2B, Sspon.03G0006310-4D
